Organism: Mus musculus (translated from human by orthology)

Regulation collected from pathway and interaction resources:
Binding partners, no direction known: Dvl3 [HPRD, HuRI, SPIKE; PMID 16189514]

Target: Snx22
Identifier: Q8C084